glutamine biosynthesis I

Organism: Oryza sativa japonica Nipponbare
Source: RiceCyc 3.0 (computationally predicted pathway/genome database)

Identifier: GLNSYN-PWY
Synonyms: glutamine - glutamate pathway
Pathway class: Glutamine Biosynthesis
Linked pathways: L-glutamine -> glutamate biosynthesis IV -> glutamate biosynthesis I
Expected taxonomic range: Eukaryota; Bacteria; Archaea
Evidence: computational

Reactions in order:
1. ammonia + L-glutamate + ATP => L-glutamine + ADP + phosphate (EC 6.3.1.2; GLUTAMINESYN-RXN)
   enzyme: glutamate-ammonia ligase, encoded by LOC_Os10g31820.1 (LOC_OS10G31820.1), LOC_Os04g56400.1 (LOC_OS04G56400.1), LOC_Os03g12290.1 (LOC_OS03G12290.1), LOC_Os03g50490.1 (LOC_OS03G50490.1)
   enzyme: unnamed (annotated "GLUTAMINE-SYN2-PWY"), encoded by LOC_Os02g50240.1 (LOC_OS02G50240.1)

Genes (5): LOC_Os10g31820.1, LOC_Os04g56400.1, LOC_Os03g12290.1, LOC_Os03g50490.1, LOC_Os02g50240.1
